Benzoate Catabolism Pathway (benABCD Operon Activation) (SMP0535130)

Organism: Escherichia coli (strain B / BL21-DE3)
Category: Metabolite Pathway / Metabolic
Propagated by homology from SMP0290488

Summary:
The benzoate catabolism pathway is a key metabolic pathway that allows bacteria to utilize benzoate as a carbon source and involves the conversion of benzoate into intermediates that can enter the citric acid cycle. The benABCD operon responsible contains 4 genes benA, benB, benC, benD. The operon is activated by the benM gene which encodes for a transcriptional regulator and is outside of this operon. This operon is activated in the presence of benzoate, which binds to the transcriptional regulator, enhancing its ability to bind the promoter and facilitate RNA polymerase recruitment, thus initiating transcription. benA encodes benzoate 1,2-dioxygenase alpha subunit, which is part of the enzyme complex that catalyzes the initial dioxygenation of benzoate to form catechol which enters the catechil ortho-cleavage pathway and eventually feeds the TCA cycle. benB encodes benzoate 1,2-dioxygenase beta subunit, which works in conjunction with BenA to catalyze the same reaction. benC encodes a reductase that reduces NAD to NADH which is required in the BenAB complex for the dioxygenation reaction to form dihydrodiol. benD encodes cis-1,2-dihydroxycyclohexa-3,5-diene-1-carboxylate dehydrogenase, which converts the intermediate product (dihydrodiol) into catechol. Additionally, the operon is influenced by benK and benP which are also outside of the operon and encode for membrane transporters involved in the uptake of benzoate into the cell.

Proteins:
DNA-directed RNA polymerase subunit alpha; DNA-directed RNA polymerase subunit omega; 3-phenylpropionate/cinnamic acid dioxygenase subunit beta; Short-chain dehydrogenase/reductase; Alpha-2-macroglobulin; RpoA

Genes in the diagram:
benA, benB, benC, benD

Compounds and other labels in the diagram:
Benzoic acid; Carbon dioxide; Carboxylate; Catechol; cis,cis-Muconic acid; Hydrogen Ion; NAD; NADH; Oxidized ferredoxin; Oxygen; Promoter; Protein; Reduced ferredoxin